Organism: Caldicellulosiruptor saccharolyticus DSM 8903. Proteins placed by automatic annotation (unreviewed entries).

Sub-pathway: (S)-lactate from pyruvate
Step 1 of 1: L-lactate dehydrogenase (EC 1.1.1.27). Genes: ldh (Csac_1027, A4XIA6)
  (S)-lactate + NAD(+) = pyruvate + NADH + H(+) [RHEA:23444]

Pathway: pyruvate fermentation to lactate (fermentation) in Caldicellulosiruptor saccharolyticus DSM 8903.
